(R)-pantothenate biosynthesis in Paenibacillus pasadenensis

Class: Cofactor biosynthesis. Proteins placed by automatic annotation (unreviewed entries).

Sub-pathway: (R)-pantoate from 3-methyl-2-oxobutanoate
Step 1 of 2: 3-methyl-2-oxobutanoate hydroxymethyltransferase (EC 2.1.2.11). Genes: panB (B8V81_4117, A0A2N5N5Q3)
  (6R)-5,10-methylene-5,6,7,8-tetrahydrofolate + 3-methyl-2-oxobutanoate + H2O = 2-dehydropantoate + (6S)-5,6,7,8-tetrahydrofolate [RHEA:11824]
Step 2 of 2: 2-dehydropantoate 2-reductase (EC 1.1.1.169). Genes: B8V81_4930 (A0A2N5N872)
  (R)-pantoate + NADP(+) = 2-dehydropantoate + NADPH + H(+) [RHEA:16233]

Sub-pathway: beta-alanine from L-aspartate
Step 1 of 1: aspartate 1-decarboxylase (EC 4.1.1.11). Genes: panD (B8V81_3506, A0A2N5N3Z5), panD (B8V81_4119, A0A2N5N5R7)
  L-aspartate + H(+) = beta-alanine + CO2 [RHEA:19497]

Sub-pathway: (R)-pantothenate from (R)-pantoate and beta-alanine
Step 1 of 1: pantoate--beta-alanine ligase (AMP-forming) (EC 6.3.2.1). Genes: panC (B8V81_4118, A0A2N5N5Q7)
  (R)-pantoate + beta-alanine + ATP = (R)-pantothenate + AMP + diphosphate + H(+) [RHEA:10912]
